# Peptidoglycan biosynthesis - Sulfitobacter faviae
KEGG pathway sfav00550
Organism: Sulfitobacter faviae (Prokaryotes > Bacteria > Alphaproteobacteria > Sulfitobacter)
Genes are placed on KEGG's reference pathway by orthology. The organism may not use every step.
Class: Metabolism > Glycan biosynthesis and metabolism

Reactions
* UDP-N-acetyl-alpha-D-glucosamine => UDP-N-acetyl-3-(1-carboxyvinyl)-D-glucosamine. Phosphoenolpyruvate + UDP-N-acetyl-alpha-D-glucosamine <=> UDP-N-acetyl-3-(1-carboxyvinyl)-D-glucosamine + Orthophosphate (R00660, EC 2.5.1.7). Catalysed by UDP-N-acetylglucosamine 1-carboxyvinyltransferase: murA (PL335_13215).
* UDP-N-acetyl-3-(1-carboxyvinyl)-D-glucosamine => UDP-N-acetylmuramate. UDP-N-acetylmuramate + NAD+ <=> UDP-N-acetyl-3-(1-carboxyvinyl)-D-glucosamine + NADH + H+ (R03191, EC 1.3.1.98). Catalysed by UDP-N-acetylmuramate dehydrogenase: murB (PL335_05345).
* UDP-N-acetylmuramate => UDP-N-acetylmuramoyl-L-alanine. ATP + UDP-N-acetylmuramate + L-Alanine <=> ADP + Orthophosphate + UDP-N-acetylmuramoyl-L-alanine (R03193, EC 6.3.2.8). Catalysed by UDP-N-acetylmuramate--alanine ligase: murC (PL335_05325).
* UDP-N-acetylmuramoyl-L-alanine => UDP-N-acetylmuramoyl-L-alanyl-D-glutamate. ATP + UDP-N-acetylmuramoyl-L-alanine + D-Glutamate <=> ADP + Orthophosphate + UDP-N-acetylmuramoyl-L-alanyl-D-glutamate (R02783, EC 6.3.2.9). Catalysed by UDP-N-acetylmuramoylalanine--D-glutamate ligase: murD (PL335_05300).
* UDP-N-acetylmuramoyl-L-alanyl-gamma-D-glutamyl-L-lysine + D-Alanyl-D-alanine => UDPMurNAc(oyl-L-Ala-D-gamma-Glu-L-Lys-D-Ala-D-Ala). ATP + UDP-N-acetylmuramoyl-L-alanyl-gamma-D-glutamyl-L-lysine + D-Alanyl-D-alanine <=> ADP + Orthophosphate + UDPMurNAc(oyl-L-Ala-D-gamma-Glu-L-Lys-D-Ala-D-Ala) (R04573, EC 6.3.2.10). Catalysed by UDP-N-acetylmuramoyl-tripeptide--D-alanyl-D-alanine ligase: murF (PL335_05285).
* UDPMurNAc(oyl-L-Ala-D-gamma-Glu-L-Lys-D-Ala-D-Ala) + di-trans,poly-cis-Undecaprenyl phosphate => MurAc(oyl-L-Ala-D-gamma-Glu-L-Lys-D-Ala-D-Ala)-diphospho-undecaprenol. UDPMurNAc(oyl-L-Ala-D-gamma-Glu-L-Lys-D-Ala-D-Ala) + di-trans,poly-cis-Undecaprenyl phosphate <=> UMP + MurAc(oyl-L-Ala-D-gamma-Glu-L-Lys-D-Ala-D-Ala)-diphospho-undecaprenol (R05629, EC 2.7.8.13). Catalysed by phospho-N-acetylmuramoyl-pentapeptide-transferase: mraY (PL335_05290).
* MurAc(oyl-L-Ala-D-gamma-Glu-L-Lys-D-Ala-D-Ala)-diphospho-undecaprenol => Undecaprenyl-diphospho-N-acetylmuramoyl-(N-acetylglucosamine)-L-alanyl-gamma-D-glutamyl-L-lysyl-D-alanyl-D-alanine. MurAc(oyl-L-Ala-D-gamma-Glu-L-Lys-D-Ala-D-Ala)-diphospho-undecaprenol + UDP-N-acetyl-alpha-D-glucosamine <=> Undecaprenyl-diphospho-N-acetylmuramoyl-(N-acetylglucosamine)-L-alanyl-gamma-D-glutamyl-L-lysyl-D-alanyl-D-alanine + UDP (R05662, EC 2.4.1.227). Catalysed by UDP-N-acetylglucosamine--N-acetylmuramyl-(pentapeptide) pyrophosphoryl-undecaprenol N-acetylglucosamine transferase: PL335_05320.
* UDP-N-acetylmuramoyl-L-alanyl-D-glutamate => UDP-N-acetylmuramoyl-L-alanyl-gamma-D-glutamyl-meso-2,6-diaminopimelate. ATP + UDP-N-acetylmuramoyl-L-alanyl-D-glutamate + meso-2,6-Diaminoheptanedioate <=> ADP + Orthophosphate + UDP-N-acetylmuramoyl-L-alanyl-gamma-D-glutamyl-meso-2,6-diaminopimelate (R02788, EC 6.3.2.13). Catalysed by UDP-N-acetylmuramoyl-L-alanyl-D-glutamate--2,6-diaminopimelate ligase: PL335_05280.
* UDP-N-acetylmuramoyl-L-alanyl-gamma-D-glutamyl-meso-2,6-diaminopimelate + D-Alanyl-D-alanine => UDP-N-acetylmuramoyl-L-alanyl-D-glutamyl-6-carboxy-L-lysyl-D-alanyl-D-alanine. ATP + UDP-N-acetylmuramoyl-L-alanyl-gamma-D-glutamyl-meso-2,6-diaminopimelate + D-Alanyl-D-alanine <=> ADP + Orthophosphate + UDP-N-acetylmuramoyl-L-alanyl-D-glutamyl-6-carboxy-L-lysyl-D-alanyl-D-alanine (R04617, EC 6.3.2.10). Catalysed by UDP-N-acetylmuramoyl-tripeptide--D-alanyl-D-alanine ligase: murF.
* UDP-N-acetylmuramoyl-L-alanyl-D-glutamyl-6-carboxy-L-lysyl-D-alanyl-D-alanine + di-trans,poly-cis-Undecaprenyl phosphate => Undecaprenyl-diphospho-N-acetylmuramoyl-L-alanyl-D-glutamyl-meso-2,6-diaminopimeloyl-D-alanyl-D-alanine. UDP-N-acetylmuramoyl-L-alanyl-D-glutamyl-6-carboxy-L-lysyl-D-alanyl-D-alanine + di-trans,poly-cis-Undecaprenyl phosphate <=> UMP + Undecaprenyl-diphospho-N-acetylmuramoyl-L-alanyl-D-glutamyl-meso-2,6-diaminopimeloyl-D-alanyl-D-alanine (R05630, EC 2.7.8.13). Catalysed by phospho-N-acetylmuramoyl-pentapeptide-transferase: mraY.
* Undecaprenyl-diphospho-N-acetylmuramoyl-L-alanyl-D-glutamyl-meso-2,6-diaminopimeloyl-D-alanyl-D-alanine => Undecaprenyl-diphospho-N-acetylmuramoyl-(N-acetylglucosamine)-L-alanyl-D-glutamyl-meso-2,6-diaminopimeloyl-D-alanyl-D-alanine. Undecaprenyl-diphospho-N-acetylmuramoyl-L-alanyl-D-glutamyl-meso-2,6-diaminopimeloyl-D-alanyl-D-alanine + UDP-N-acetyl-alpha-D-glucosamine <=> Undecaprenyl-diphospho-N-acetylmuramoyl-(N-acetylglucosamine)-L-alanyl-D-glutamyl-meso-2,6-diaminopimeloyl-D-alanyl-D-alanine + UDP (R05032, EC 2.4.1.227). Catalysed by UDP-N-acetylglucosamine--N-acetylmuramyl-(pentapeptide) pyrophosphoryl-undecaprenol N-acetylglucosamine transferase: PL335_05320.
* UDP-N-acetyl-3-(1-carboxyvinyl)-D-glucosamine => UDP-N-acetylmuramate. UDP-N-acetylmuramate + NADP+ <=> UDP-N-acetyl-3-(1-carboxyvinyl)-D-glucosamine + NADPH + H+ (R03192, EC 1.3.1.98). Catalysed by UDP-N-acetylmuramate dehydrogenase: murB.
* D-Alanine <=> D-Alanyl-D-alanine. ATP + 2 D-Alanine <=> ADP + Orthophosphate + D-Alanyl-D-alanine (R01150, EC 6.3.2.4). Catalysed by D-alanine-D-alanine ligase: PL335_05350.
* trans,trans-Farnesyl diphosphate => di-trans,poly-cis-Undecaprenyl diphosphate. trans,trans-Farnesyl diphosphate + 8 Isopentenyl diphosphate <=> di-trans,poly-cis-Undecaprenyl diphosphate + 8 Diphosphate (R06447, EC 2.5.1.31). Catalysed by undecaprenyl diphosphate synthase: uppS (PL335_06725).
* di-trans,poly-cis-Undecaprenyl diphosphate => di-trans,poly-cis-Undecaprenyl phosphate. di-trans,poly-cis-Undecaprenyl diphosphate + H2O <=> di-trans,poly-cis-Undecaprenyl phosphate + Orthophosphate (R05627, EC 3.6.1.27). Catalysed by undecaprenyl-diphosphatase: PL335_01045.

Other genes on the map
* mtgA (PL335_01065): monofunctional biosynthetic peptidoglycan transglycosylase [K03814; EC 2.4.99.28]
* PL335_06045: penicillin-binding protein 1A [K05366; EC 2.4.99.28, 3.4.16.4]
* ftsW (PL335_05315): putative lipid II flippase FtsW [K03588; EC 2.4.99.28]
* rodA (PL335_13765): rod shape-determining protein RodA [K05837; EC 2.4.99.28]
* mrdA (PL335_13760): penicillin-binding protein 2 [K05515; EC 3.4.16.4]
* PL335_05275: penicillin-binding protein 2 [K03587; EC 3.4.16.4]
* PL335_09755: D-alanyl-D-alanine carboxypeptidase [K07258; EC 3.4.16.4]
* PL335_14375: D-alanyl-D-alanine carboxypeptidase [K07258; EC 3.4.16.4]
* dacB (PL335_13575): D-alanyl-D-alanine carboxypeptidase/D-alanyl-D-alanine-endopeptidase [K07259; EC 3.4.16.4, 3.4.21.-]
